folate transformations II

Organism: Spirodela polyrhiza
Source: SpirodelaCyc enzyme list, placed on PMN pathways by enzyme name (computationally predicted pathway/genome database)

Steps:
1. L-serine + a tetrahydrofolate <=> glycine + a 5,10-methylenetetrahydrofolate + H2O (EC 2.1.2.1; GLYOHMETRANS-RXN)
   enzyme: 5,10-methylenetetrahydrofolate:glycine hydroxymethyltransferase, encoded by SPIPO0G0024200, SPIPO0G0096900, SPIPO2G0125300, SPIPO13G0029600, SPIPO7G0041200, SPIPO15G0032200
   follows step 3, 6
2. a 5,10-methylenetetrahydrofolate + dUMP => dTMP + a 7,8-dihydrofolate (EC 2.1.1.45; THYMIDYLATESYN-RXN)
   enzyme: thymidylate synthase, encoded by SPIPO19G0010200
   follows step 4
3. a 7,8-dihydrofolate + NADPH + H+ => a tetrahydrofolate + NADP+ (EC 1.5.1.3; DIHYDROFOLATEREDUCT-RXN)
   enzyme: dihydrofolate reductase, encoded by SPIPO20G0021400, SPIPO20G0021700, SPIPO20G0021800, SPIPO19G0010200
4. glycine + a tetrahydrofolate + NAD+ => a 5,10-methylenetetrahydrofolate + ammonium + CO2 + NADH (EC 1.4.1.27; GCVMULTI-RXN)
   enzyme: gcv system, encoded by SPIPO0G0039000
   follows step 6
5. a 5,10-methylenetetrahydrofolate + H+ + NADH => a 5-methyltetrahydrofolate + NAD+ (EC 1.5.1.20; 1.5.1.20-RXN)
   enzyme: 5,10-methylenetetrahydrofolate reductase, encoded by SPIPO22G0022200
   follows step 1
6. L-homocysteine + a 5-methyltetrahydrofolate => L-methionine + a tetrahydrofolate (EC 2.1.1.13; HOMOCYSMETB12-RXN)
   no enzyme is linked to this step in the database
7. a tetrahydrofolate + ATP + formate <=> an N10-formyltetrahydrofolate + ADP + phosphate (EC 6.3.4.3; FORMATETHFLIG-RXN)
   enzyme: formate:tetrahydropteroylpolyglutamate ligase, encoded by SPIPO15G0042900
8. a 5,10-methylenetetrahydrofolate + NADP+ <=> a 5,10-methenyltetrahydrofolate + NADPH (EC 1.5.1.5; METHYLENETHFDEHYDROG-NADP-RXN)
   enzyme: methylenetetrahydrofolate dehydrogenase, encoded by SPIPO0G0185800, SPIPO3G0037500, SPIPO1G0066200, SPIPO3G0010900
   follows step 1, 4
9. a (6S)-5-formyltetrahydrofolate + ATP => a 5,10-methenyltetrahydrofolate + ADP + phosphate (EC 6.3.3.2; 5-FORMYL-THF-CYCLO-LIGASE-RXN)
   enzyme: 5-formyltetrahydrofolate cyclo-ligase, encoded by SPIPO14G0048300, SPIPO9G0010200
   follows step 10
10. a 5,10-methenyltetrahydrofolate + H2O => a (6S)-5-formyltetrahydrofolate + H+ (RXN-6321)
   no enzyme is linked to this step in the database
   follows step 8
11. a 5,10-methenyltetrahydrofolate + H2O <=> an N10-formyltetrahydrofolate + H+ (EC 3.5.4.9; METHENYLTHFCYCLOHYDRO-RXN)
   enzyme: methenyltetrahydrofolate cyclohydrolase, encoded by SPIPO0G0185800, SPIPO3G0037500, SPIPO1G0066200, SPIPO3G0010900
   follows step 9, 8

Genes (19): SPIPO0G0024200, SPIPO0G0096900, SPIPO2G0125300, SPIPO13G0029600, SPIPO7G0041200, SPIPO15G0032200, SPIPO19G0010200, SPIPO20G0021400, SPIPO20G0021700, SPIPO20G0021800, SPIPO0G0039000, SPIPO22G0022200, SPIPO15G0042900, SPIPO0G0185800, SPIPO3G0037500, SPIPO1G0066200, SPIPO3G0010900, SPIPO14G0048300, SPIPO9G0010200

Identifier: PWY-3841
Pathway class: Folate Transformations
Evidence in the reference record: computational

Summary (from the reference record of this pathway):
General information: The formation of the formyl and methyl derivatives of tetrahydrofolate (vitamin B9) (tetrahydrofolate biosynthesis II) directly involved in or representing sidesteps of the biosynthesis of this vital cofactors [PMID 9190084] [PMID 10785666] is displayed in this pathway. Folates are involved in a wide range of key metabolic functions in plants [PMID 11960743] [PMID 12644692] mediating fluxes through C1-pathways with a high demand for methylated compounds such as secondary metabolites [PMID 11337394]. Plants prefer the polyglutamylated forms of folates (compare folate polyglutamylation, folate polyglutamylation II) since the turnover rate of those compounds is markedly increased [PMID 9190084] and meets the high demands for folates as observed in plants [PMID 11960743]. In addition the conjugated forms of folate facilitate the retention of the vitamin within the cell and its subcellular compartments [PMID 1916088]. The plant enzymes involved in this pathway, although essentially catalyzing the same steps, have been found to differ in many regards from their bacterial counterparts [PMID 9190084] [PMID 14745019] [PMID 15500462]. Special information: Folates are tripartite molecules and are made up of pterin, p-aminobenzoate (pPABA) and glutamate moieties. The one-carbon units are either attached to the N-5 of the pterin moietie, to the N-10 of the pPAPA moiety or are brigded in between those two (e.g. 5,10-methenyl or methylene-THF). The different forms of folates are jointly connected and easily convertible into each other through a tight network of reactions (folate transformations I). Most of the enzymes have been identified in plants but some of them such as the formyltetrahydrofolate deformylase, presumably involved in the mutual conversion of tetrahydrofolate and its 10-formyl derivative remain to be demonstrated. Among the many folates (6S)-5-formyl-tetrahydrofolate mono-L-glutamate is the most enigmatic compound involved in the folate biosynthesis. (6S)-5-formyl-tetrahydrofolate mono-L-glutamate is the only folate derivative that does not serve as a cofactor in the C1-metabolism, but it is the most frequent and stable form of folates found in plants [PMID 8480361]. Moreover, (6S)-5-formyl-tetrahydrofolate mono-L-glutamate is known to inhibit most of the folate dependent enzymes at physiological concentrations. The biological role of this compound is still poorly understood but it has been discussed as factor involved in the regulation of essential biosynthetic steps such as the formation of serine during photorespiration [PMID 15888445] [PMID 12207015]. The complete set of folate enzymes is only present in mitochondria. However, the recent discovery that folylpolyglutamate synthases are present in cytosol, mitochondria and plastids with each of them encoded by a different gene in Arabidopsis thaliana [PMID 11752472] points to the fact that at least parts of the pathway can be carried out independently in those compartments. Interestingly, the enzyme hydrolyzing the polyglutamylated folates (γ-glutamyl hydrolase) has been found to be an extracellular enzyme in plants [PMID 8912628]. Consequently, the transport and exact conversion of folates and their derivatives within the different cell compartments and their regulation pattern remains to be clarified before successfully attempting the endeavor to genetically engineer this pathway.
